DTDP-L-rhamnose biosynthesis in Rhodococcus erythropolis PR4

Class: Carbohydrate biosynthesis. Proteins placed by automatic annotation (unreviewed entries).

Other members. Genes: rmlD (RER_21470, C0ZWX0)
